A KEGG organism pathway
Organism: Heyndrickxia oleronia (Prokaryotes > Bacteria > Bacilli > Heyndrickxia)
The steps and any description are KEGG's general ones. This genome's genes are matched to them by orthology.

[Reaction sequence 1]
1) alpha-D-Glucose => alpha-D-Glucose 6-phosphate. ATP + alpha-D-Glucose <=> ADP + alpha-D-Glucose 6-phosphate (R01786, EC 2.7.1.2). Catalysed by glucokinase: I5818_04635, I5818_05195, I5818_09460.
2) alpha-D-Glucose 6-phosphate <=> D-Fructose 6-phosphate (R13199, EC 5.3.1.9). Catalysed by glucose-6-phosphate isomerase: I5818_07395.
3) D-Fructose 6-phosphate => D-Fructose 1,6-bisphosphate. ATP + D-Fructose 6-phosphate <=> ADP + D-Fructose 1,6-bisphosphate (R00756, EC 2.7.1.11). Catalysed by 6-phosphofructokinase 1: pfkA (I5818_08235).
4) D-Fructose 1,6-bisphosphate <=> Glycerone phosphate + D-Glyceraldehyde 3-phosphate (R01068, EC 4.1.2.13). Catalysed by fructose-bisphosphate aldolase, class II: I5818_24600.
5) Glycerone phosphate <=> D-Glyceraldehyde 3-phosphate. D-Glyceraldehyde 3-phosphate <=> Glycerone phosphate (R01015, EC 5.3.1.1). Catalysed by triosephosphate isomerase (TIM): I5818_06715.
6) D-Glyceraldehyde 3-phosphate <=> 3-Phospho-D-glyceroyl phosphate. D-Glyceraldehyde 3-phosphate + Orthophosphate + NAD+ <=> 3-Phospho-D-glyceroyl phosphate + NADH + H+ (R01061, EC 1.2.1.12). Catalysed by glyceraldehyde 3-phosphate dehydrogenase (phosphorylating): gap (I5818_06705), I5818_08300.
7) 3-Phospho-D-glyceroyl phosphate <=> 3-Phospho-D-glycerate. ATP + 3-Phospho-D-glycerate <=> ADP + 3-Phospho-D-glyceroyl phosphate (R01512, EC 2.7.2.3). Catalysed by phosphoglycerate kinase: I5818_06710.
8) 3-Phospho-D-glycerate <=> 2-Phospho-D-glycerate. 2-Phospho-D-glycerate <=> 3-Phospho-D-glycerate (R01518, EC 5.4.2.11, 5.4.2.12). Catalysed by 2,3-bisphosphoglycerate-dependent phosphoglycerate mutase: I5818_01390, I5818_13605, I5818_13875, I5818_14035, I5818_20915; 2,3-bisphosphoglycerate-independent phosphoglycerate mutase: I5818_06720; 2,3-bisphosphoglycerate-dependent phosphoglycerate mutase: I5818_05650, I5818_14115.
9) 2-Phospho-D-glycerate <=> Phosphoenolpyruvate. 2-Phospho-D-glycerate <=> Phosphoenolpyruvate + H2O (R00658, EC 4.2.1.11). Catalysed by enolase 1/2/3: eno (I5818_06725).
10) Phosphoenolpyruvate => Pyruvate. ATP + Pyruvate <=> ADP + Phosphoenolpyruvate (R00200, EC 2.7.1.40). Catalysed by pyruvate kinase: pyk (I5818_08240).

[Reaction sequence 2]
1) Oxaloacetate => Phosphoenolpyruvate. ATP + Oxaloacetate <=> ADP + Phosphoenolpyruvate + CO2 (R00341, EC 4.1.1.49). Catalysed by phosphoenolpyruvate carboxykinase (ATP): pckA (I5818_07710).
2) Phosphoenolpyruvate <=> 2-Phospho-D-glycerate. Reaction R00658 (eno), as in step 9 of reaction sequence 1.
3) 2-Phospho-D-glycerate <=> 3-Phospho-D-glycerate. Reaction R01518 (I5818_01390, I5818_13605, I5818_13875, I5818_14035, I5818_20915, I5818_06720, I5818_05650, I5818_14115), as in step 8 of reaction sequence 1.
4) 3-Phospho-D-glycerate <=> 3-Phospho-D-glyceroyl phosphate. Reaction R01512 (I5818_06710), as in step 7 of reaction sequence 1.
5) 3-Phospho-D-glyceroyl phosphate <=> D-Glyceraldehyde 3-phosphate. Reaction R01061 (gap, I5818_08300), as in step 6 of reaction sequence 1.
6) D-Glyceraldehyde 3-phosphate <=> Glycerone phosphate. Reaction R01015 (I5818_06715), as in step 5 of reaction sequence 1.
7) Glycerone phosphate + D-Glyceraldehyde 3-phosphate <=> D-Fructose 1,6-bisphosphate. Reaction R01068 (I5818_24600), as in step 4 of reaction sequence 1.
8) D-Fructose 1,6-bisphosphate => D-Fructose 6-phosphate. D-Fructose 1,6-bisphosphate + H2O <=> D-Fructose 6-phosphate + Orthophosphate (R00762, EC 3.1.3.11). Catalysed by fructose-1,6-bisphosphatase II: glpX (I5818_24585).

[Reaction sequence 3]
1) Pyruvate + Thiamin diphosphate => 2-(alpha-Hydroxyethyl)thiamine diphosphate. Pyruvate + Thiamin diphosphate <=> 2-(alpha-Hydroxyethyl)thiamine diphosphate + CO2 (R00014, EC 1.2.4.1). Catalysed by pyruvate dehydrogenase E1 component subunit alpha: pdhA (I5818_16595); pyruvate dehydrogenase E1 component subunit beta: I5818_16590.
2) 2-(alpha-Hydroxyethyl)thiamine diphosphate + Enzyme N6-(lipoyl)lysine <=> [Dihydrolipoyllysine-residue acetyltransferase] S-acetyldihydrolipoyllysine + Thiamin diphosphate (R03270, EC 1.2.4.1). Catalysed by pyruvate dehydrogenase E1 component subunit alpha: pdhA; pyruvate dehydrogenase E1 component subunit beta: I5818_16590.
3) [Dihydrolipoyllysine-residue acetyltransferase] S-acetyldihydrolipoyllysine <=> Acetyl-CoA + Enzyme N6-(dihydrolipoyl)lysine. Acetyl-CoA + Enzyme N6-(dihydrolipoyl)lysine <=> CoA + [Dihydrolipoyllysine-residue acetyltransferase] S-acetyldihydrolipoyllysine (R02569, EC 2.3.1.12). Catalysed by pyruvate dehydrogenase E2 component (dihydrolipoyllysine-residue acetyltransferase): I5818_16585.
- Alternative to steps 1-3: Pyruvate => Acetyl-CoA. Pyruvate + CoA + NAD+ <=> Acetyl-CoA + CO2 + NADH + H+ (R00209, EC 1.2.1.104). Catalysed by pyruvate dehydrogenase E1 component subunit alpha: pdhA; pyruvate dehydrogenase E1 component subunit beta: I5818_16590; dihydrolipoyl dehydrogenase: lpdA (I5818_09755), lpdA (I5818_16580), I5818_18745; pyruvate dehydrogenase E2 component (dihydrolipoyllysine-residue acetyltransferase): I5818_16585.
4) Enzyme N6-(dihydrolipoyl)lysine <=> Enzyme N6-(lipoyl)lysine. Enzyme N6-(dihydrolipoyl)lysine + NAD+ <=> Enzyme N6-(lipoyl)lysine + NADH + H+ (R07618, EC 1.8.1.4). Catalysed by dihydrolipoyl dehydrogenase: lpdA, I5818_18745.

[Further reactions]
- alpha-D-Glucose <=> beta-D-Glucose (R01602, EC 5.1.3.3). Catalysed by aldose 1-epimerase: I5818_12355.
- beta-D-Glucose => beta-D-Glucose 6-phosphate. ATP + beta-D-Glucose <=> ADP + beta-D-Glucose 6-phosphate (R01600, EC 2.7.1.2). Catalysed by glucokinase: I5818_04635, I5818_05195, I5818_09460.
- alpha-D-Glucose 6-phosphate <=> beta-D-Glucose 6-phosphate (R02739, EC 5.3.1.9). Catalysed by glucose-6-phosphate isomerase: I5818_07395.
- alpha-D-Glucose 6-phosphate <=> beta-D-Fructose 6-phosphate (R02740, EC 5.3.1.9). Catalysed by glucose-6-phosphate isomerase: I5818_07395.
- Acetate => Acetyl-CoA. ATP + Acetate + CoA <=> AMP + Diphosphate + Acetyl-CoA (R00235, EC 6.2.1.1). Catalysed by acetyl-CoA synthetase: acsA (I5818_07960), I5818_08110.
- Acetaldehyde <=> Acetate. Acetaldehyde + NAD+ + H2O <=> Acetate + NADH + H+ (R00710, EC 1.2.1.3). Catalysed by aldehyde dehydrogenase (NAD+): I5818_11200, I5818_12035, I5818_17975.
- (S)-Lactate <=> Pyruvate. (S)-Lactate + NAD+ <=> Pyruvate + NADH + H+ (R00703, EC 1.1.1.27). Catalysed by L-lactate dehydrogenase: I5818_25620.
- Ethanol <=> Acetaldehyde. Ethanol + NAD+ <=> Acetaldehyde + NADH + H+ (R00754, EC 1.1.1.1). Catalysed by alcohol dehydrogenase: I5818_20425; S-(hydroxymethyl)glutathione dehydrogenase / alcohol dehydrogenase: I5818_03255.
- D-Glucose 1-phosphate <=> alpha-D-Glucose 6-phosphate (R00959, EC 5.4.2.2). Catalysed by phosphoglucomutase: I5818_04910.
- D-Glucose => alpha-D-Glucose 6-phosphate. Protein N(pi)-phospho-L-histidine + D-Glucose <=> Protein histidine + alpha-D-Glucose 6-phosphate (R02738, EC 2.7.1.199). Catalysed by sugar PTS system EIIA component: I5818_04885, I5818_05130, I5818_22785; maltose/glucose PTS system EIICB component: malX (I5818_04675), I5818_04875, I5818_05125; glucose PTS system EIICBA or EIICB component: I5818_23850.
- Salicin => Salicin 6-phosphate. Protein N(pi)-phospho-L-histidine + Salicin <=> Protein histidine + Salicin 6-phosphate (R04394, EC 2.7.1.-). Catalysed by sugar PTS system EIIA component: I5818_04885, I5818_05130, I5818_22785.
- Salicin 6-phosphate => beta-D-Glucose 6-phosphate. Salicin 6-phosphate + H2O <=> Salicyl alcohol + beta-D-Glucose 6-phosphate (R05134, EC 3.2.1.86). Catalysed by 6-phospho-beta-glucosidase: I5818_05265, I5818_13800; 6-phospho-beta-glucosidase: I5818_05240, I5818_20040, I5818_23030.
- Arbutin => Arbutin 6-phosphate. Protein N(pi)-phospho-L-histidine + Arbutin <=> Protein histidine + Arbutin 6-phosphate (R05132, EC 2.7.1.-). Catalysed by sugar PTS system EIIA component: I5818_04885, I5818_05130, I5818_22785.
- Arbutin 6-phosphate => beta-D-Glucose 6-phosphate. Arbutin 6-phosphate + H2O <=> Hydroquinone + beta-D-Glucose 6-phosphate (R05133, EC 3.2.1.86). Catalysed by 6-phospho-beta-glucosidase: I5818_05265, I5818_13800; 6-phospho-beta-glucosidase: I5818_05240, I5818_20040, I5818_23030.

The pathway described above: Glycolysis / Gluconeogenesis - Heyndrickxia oleronia
KEGG pathway bou00010
Class: Metabolism > Carbohydrate metabolism

[Modules complete in this genome]
- Glycolysis, core module involving three-carbon compounds (M00002)
- Gluconeogenesis, oxaloacetate => fructose-6P (M00003)
- Glycolysis (Embden-Meyerhof pathway), glucose => pyruvate (M00001)
- Pyruvate oxidation, pyruvate => acetyl-CoA (M00307)
